Organism: Xenopus tropicalis. Proteins placed by automatic annotation (unreviewed entries).

Sub-pathway: FAD from FMN
Step 1 of 1: FAD synthase (EC 2.7.7.2). Genes: flad1 (A0A803JUH6)
  FMN + ATP + H(+) = FAD + diphosphate [RHEA:17237]

Pathway: FAD biosynthesis (cofactor biosynthesis) in Xenopus tropicalis.
